Gut microbiome atlas model msp_0420: Galactose metabolism
Organism: unclassified Ruminococcus (metagenomic species pangenome msp_0420)
19 reactions.
The model file names no subsystems; reactions are grouped by the subsystem or pathway that their identifiers have in BiGG, VMH, KEGG or MetaCyc, so a group may be only a fragment of its pathway.

reaction | equation | compartment | EC | gene rule | PMID
UDPglucose 4-epimerase | UDP-glucose ⇌ UDP-galactose | cytosol | 5.1.3.2 | - | -
UDP-D-galactopyranose furanomutase | UDP-galactose ⇌ UDP-D-galacto-1,4-furanose | cytosol | 5.4.99.9 | - | -
UDPglucose:alpha-D-galactose-1-phosphate uridylyltransferase | UDP-glucose + D-Galactose 1-phosphate ⇌ UDP-galactose + Glucose-1-phosphate | cytosol | 2.7.7.12 | - | -
Galactosylglycerol galactohydrolase | H2O + Galactosylglycerol → Glycerol + Galactose | cytosol | 3.2.1.22 | - | -
ATP:D-galactose 1-phosphotransferase | ATP + Galactose → ADP + D-Galactose 1-phosphate | cytosol | 2.7.1.6 | - | -
D-Galactose:NAD+ 1-oxidoreductase | NADH + H+ + Galactose ⇌ NAD + Dulcose | cytosol | 1.1.1.21 | - | -
D-Galactose:NADP+ 1-oxidoreductase | NADPH + H+ + Galactose ⇌ NADP + Dulcose | cytosol | 1.1.1.21 | - | -
1-alpha-D-Galactosyl-myo-inositol galactohydrolase | H2O + Galactinol → Galactose + L-Inositol | cytosol | 3.2.1.22 | - | -
Epimelibiose galactohydrolase | H2O + Epimelibiose → Galactose + D-Mannose | cytosol | 3.2.1.22 | - | -
Melibiitol galactohydrolase | H2O + Melibiitol → Galactose + Sorbitol | cytosol | 3.2.1.22 | - | -
ATP:D-tagatose-6-phosphate 1-phosphotransferase | ATP + D-Tagatose 6-phosphate → ADP + D-Tagatose 1,6-biphosphate | cytosol | 2.7.1.11, 2.7.1.144, 2.7.1.145, 2.7.1.56 | - | -
ITP:D-Tagatose 6-phosphate 1-phosphotransferase | ITP + D-Tagatose 6-phosphate ⇌ IDP + D-Tagatose 1,6-biphosphate | cytosol | 2.7.1.11 | - | -
CTP:D-Tagatose 6-phosphate 1-phosphotransferase | CTP + D-Tagatose 6-phosphate → CDP + D-Tagatose 1,6-biphosphate | cytosol | 2.7.1.11 | - | -
UTP:D-Tagatose 6-phosphate 1-phosphotransferase | UTP + D-Tagatose 6-phosphate → UDP + D-Tagatose 1,6-biphosphate | cytosol | 2.7.1.11 | - | -
a-galactosidase (stachyose) | H2O + Stachyose → Galactose + Melitose | cytosol | 3.2.1.22 | - | -
Raffinose galactohydrolase | H2O + Melitose → Sucrose + Galactose | cytosol | 3.2.1.22 | - | -
alpha-D-Glucoside glucohydrolase | H2O + Sucrose → D-Glucose + D-Fructose | cytosol | 3.2.1.20, 3.2.1.26, 3.2.1.48 | - | -
rxn03838 | H2O + Manninotriose → Galactose + Melibiose | cytosol | 3.2.1.22 | - | -
alpha-D-Glucoside glucohydrolase | H2O + Melibiose → D-Glucose + Galactose | cytosol | 3.2.1.20, 3.2.1.22 | - | -